One subsystem of 767916.3 (emmamglass/ProbioticsAndWomensHealth), a genome-scale metabolic model of Mycobacterium paraense: 3 reactions and 3 genes.
The model file names no subsystems; reactions are grouped by the subsystem or pathway that their identifiers have in BiGG, VMH, KEGG or MetaCyc, so a group may be only a fragment of its pathway.
Identifiers like amyy:YIM_39185 are KEGG genes, often of other species, which seem to stand in for this genome's matching genes.

reaction | equation | compartment | EC | gene rule | PMID
N-(5-Amino-5-Carboxypentanoyl)-L-Cysteinyl-D-Valine Synthase | L-Valine + L-2-Aminoadipate + H2O + 3 ATP + L-Cysteine → ACV + 3 PPi + 3 AMP + 6 H+ | cytosol | 6.3.2.26 | amyy:YIM_39185 | -
cephalosporin C:oxygen oxidoreductase (deaminating) | Cephalosporin C + H2O + O2 → 7-(5-Carboxyl-5-oxopentanyl)aminocephalosporinate + NH3 + H2O2 | cytosol | 1.4.3.3 | myo:OEM_24760 | -
Cephalosporin-C acetylhdrolase | Cephalosporin C + H2O ⇌ Deacetylcephalosporin C + Acetate + H+ | cytosol | 3.1.1.41 | iva:Isova_2514 | -

Subsystem: Penicillin and cephalosporin biosynthesis